A KEGG organism pathway
Organism: Mesocricetus auratus (golden hamster) (Eukaryotes > Animals > Mammals > Rodents)
Genes are placed on KEGG's reference pathway by orthology. The organism may not use every step.

Interactions and regulation (reference wiring, genes placed by orthology)
L-Glutamate activates Gria1 group (Gria1, Gria2, Gria3, Gria4) and Grm1/Grm5.
Grm1/Grm5 activates Gnaq.
Gnaq activates Plcb1 group (Plcb1, Plcb3, Plcb4, Plcb2).
Plcb1 group activates Diacylglycerol.
Diacylglycerol activates Prkca/Prkcb/Prkcg.
D-myo-Inositol 1,4,5-trisphosphate activates Itpr1/Itpr2/Itpr3.
Calcium cation activates Prkca/Prkcb/Prkcg.
2-Arachidonoylglycerol activates Cnr1.
Cnr1 activates Gnai1 group (Gnai1, Gnai3, Gnai2, Gnao1, Gnb1, Gnb2, Gnb3, Gnb4, Gnb5, Gng2, Gng3, Gng4, Gng5, Gng7, Gng8, Gng10, Gng11, Gng14, Gng12, Gng13, Gngt1, Gngt2, 121133917 [GNG10], 121135971 [GNG10], 121143991 [GNG10]).
Gnai1 group activates Kcnj3 group (Kcnj3, Kcnj6, Kcnj9, Kcnj5) and Mapk1 group (Mapk1, Mapk3, Mapk8, Mapk9, Mapk10, Mapk14, Mapk13, Mapk11, Mapk12).
Gnai1 group inhibits Cacna1a/Cacna1b and Adcy1 group (Adcy1, Adcy2, Adcy3, Adcy4, Adcy5, Adcy6, Adcy7, Adcy8, Adcy9).
Anandamide activates Cnr1.
Adcy1 group activates 3',5'-Cyclic AMP.
3',5'-Cyclic AMP activates Prkaca/Prkacb.
2-Arachidonoylglycerol is linked to Cnr1 (relation type not given).
Cnr1 is linked to Gnai1 group (relation type not given).
Gnai1 group is linked to Adcy1 group (relation type not given).
Adcy1 group is linked to 3',5'-Cyclic AMP (relation type not given).
3',5'-Cyclic AMP is linked to Prkaca/Prkacb (relation type not given).
Prkaca/Prkacb inhibits ND1 group (ND1, ND2, ND3, ND4, ND4L, ND5, ND6, Ndufv1, Ndufv2, Ndufv3, Ndufa1, Ndufa2, Coxfa4, Coxfa4l2, Ndufa5, Ndufa6, Ndufa7, Ndufa8, Ndufa9, Ndufa10, Ndufab1, Ndufa11, Ndufa12, Ndufa13, Ndufb1, Ndufb2, Ndufb3, Ndufb4, Ndufb5, Ndufb6, Ndufb7, Ndufb8, Ndufb9, Ndufb10, Ndufb11, Ndufs1, Ndufs2, Ndufs3, Ndufs4, Ndufs5, Ndufs6, Ndufs7, Ndufs8, Ndufc1, Ndufc2, 101840931 [NDUFA4], 101831210 [NDUFA5], 121135346 [NDUFB5], 101828409 [NDUFC1], 121137619 [NDUFC2]).
Anandamide is linked to Cnr1 (relation type not given).

Genes
Mgll (101834094): monoglyceride lipase isoform X1 [K01054; EC 3.1.1.23]
Prkca (101837515): protein kinase C alpha type isoform X1 [K02677; EC 2.7.11.13]
ND1 (8457936): NADH dehydrogenase subunit 1 [K03878; EC 7.1.1.2]
ND2 (8457924): NADH dehydrogenase subunit 2 [K03879; EC 7.1.1.2]
ND3 (8457930): NADH dehydrogenase subunit 3 [K03880; EC 7.1.1.2]
ND4 (8457932): NADH dehydrogenase subunit 4 [K03881; EC 7.1.1.2]
ND4L (8457931): NADH dehydrogenase subunit 4L [K03882; EC 7.1.1.2]
ND5 (8457933): NADH dehydrogenase subunit 5 [K03883; EC 7.1.1.2]
ND6 (8457934): NADH dehydrogenase subunit 6 [K03884; EC 7.1.1.2]
Ndufs1 (101840996): NADH-ubiquinone oxidoreductase 75 kDa subunit, mitochondrial [K03934; EC 7.1.1.2]
Ndufs2 (101840068): NADH dehydrogenase [ubiquinone] iron-sulfur protein 2, mitochondrial [K03935; EC 7.1.1.2]
Ndufs3 (101826148): NADH dehydrogenase [ubiquinone] iron-sulfur protein 3, mitochondrial [K03936; EC 7.1.1.2]
Ndufs4 (101835022): NADH dehydrogenase (ubiquinone) Fe-S protein 4 [K03937]
Ndufs5 (101829748): NADH dehydrogenase (ubiquinone) Fe-S protein 5 [K03938]
Ndufs6 (101833115): NADH dehydrogenase (ubiquinone) Fe-S protein 6 [K03939]
Ndufs7 (101834134): NADH dehydrogenase [ubiquinone] iron-sulfur protein 7, mitochondrial [K03940; EC 7.1.1.2]
Ndufs8 (101833294): NADH dehydrogenase [ubiquinone] iron-sulfur protein 8, mitochondrial isoform X2 [K03941; EC 7.1.1.2]
Ndufv1 (101827130): NADH dehydrogenase [ubiquinone] flavoprotein 1, mitochondrial [K03942; EC 7.1.1.2]
Ndufv2 (101825418): NADH dehydrogenase [ubiquinone] flavoprotein 2, mitochondrial [K03943; EC 7.1.1.2]
Ndufv3 (101826784): NADH dehydrogenase (ubiquinone) flavoprotein 3 [K03944]
Ndufa1 (101823499): NADH dehydrogenase (ubiquinone) 1 alpha subcomplex subunit 1 [K03945]
Ndufa2 (101839010): NADH dehydrogenase (ubiquinone) 1 alpha subcomplex subunit 2 [K03946]
Coxfa4 (101831252): NADH dehydrogenase (ubiquinone) 1 alpha subcomplex subunit 4 [K03948]
Coxfa4l2 (101832656): NADH dehydrogenase (ubiquinone) 1 alpha subcomplex subunit 4 [K03948]
101840931: NADH dehydrogenase (ubiquinone) 1 alpha subcomplex subunit 4 [K03948]
101831210: NADH dehydrogenase (ubiquinone) 1 alpha subcomplex subunit 5 [K03949]
Ndufa5 (101833172): NADH dehydrogenase (ubiquinone) 1 alpha subcomplex subunit 5 [K03949]
Ndufa6 (110340365): NADH dehydrogenase (ubiquinone) 1 alpha subcomplex subunit 6 [K03950]
Ndufa7 (101840204): NADH dehydrogenase (ubiquinone) 1 alpha subcomplex subunit 7 [K03951]
Ndufa8 (101833873): NADH dehydrogenase (ubiquinone) 1 alpha subcomplex subunit 8 [K03952]
Ndufa9 (101833965): NADH dehydrogenase (ubiquinone) 1 alpha subcomplex subunit 9 [K03953]
Ndufa10 (101832567): NADH dehydrogenase (ubiquinone) 1 alpha subcomplex subunit 10 [K03954]
Ndufab1 (101830291): NADH dehydrogenase (ubiquinone) 1 alpha/beta subcomplex 1, acyl-carrier protein [K03955]
Ndufa11 (101828576): NADH dehydrogenase (ubiquinone) 1 alpha subcomplex subunit 11 [K03956]
Ndufb1 (101839807): NADH dehydrogenase (ubiquinone) 1 beta subcomplex subunit 1 [K03957]
Ndufb2 (101842033): NADH dehydrogenase (ubiquinone) 1 beta subcomplex subunit 2 [K03958]
Ndufb3 (101825996): NADH dehydrogenase (ubiquinone) 1 beta subcomplex subunit 3 [K03959]
Ndufb4 (101844286): NADH dehydrogenase (ubiquinone) 1 beta subcomplex subunit 4 [K03960]
Ndufb5 (101842241): NADH dehydrogenase (ubiquinone) 1 beta subcomplex subunit 5 [K03961]
121135346: NADH dehydrogenase (ubiquinone) 1 beta subcomplex subunit 5 [K03961]
Ndufb6 (101826116): NADH dehydrogenase (ubiquinone) 1 beta subcomplex subunit 6 [K03962]
Ndufb7 (101826724): NADH dehydrogenase (ubiquinone) 1 beta subcomplex subunit 7 [K03963]
Ndufb8 (101836484): NADH dehydrogenase (ubiquinone) 1 beta subcomplex subunit 8 [K03964]
Ndufb9 (101827532): NADH dehydrogenase (ubiquinone) 1 beta subcomplex subunit 9 [K03965]
Ndufb10 (101826825): NADH dehydrogenase (ubiquinone) 1 beta subcomplex subunit 10 [K03966]
Ndufc1 (101828383): NADH dehydrogenase (ubiquinone) 1 subunit C1 [K03967]
101828409: NADH dehydrogenase (ubiquinone) 1 subunit C1 [K03967]
Ndufc2 (101844122): NADH dehydrogenase (ubiquinone) 1 subunit C2 [K03968]
121137619: NADH dehydrogenase (ubiquinone) 1 subunit C2 [K03968]
Cnr1 (101838427): cannabinoid receptor 1 [K04277]
Cacna1a (101838455): LOW QUALITY PROTEIN: voltage-dependent P/Q-type calcium channel subunit alpha-1A [K04344]
Prkaca (101840885): cAMP-dependent protein kinase catalytic subunit alpha isoform X1 [K04345; EC 2.7.11.11]
Prkacb (101841299): cAMP-dependent protein kinase catalytic subunit beta isoform X1 [K04345; EC 2.7.11.11]
Gng14 (101837924): putative guanine nucleotide-binding protein G(I)/G(S)/G(O) subunit gamma-14 [K04347]
Gng12 (101844364): guanine nucleotide-binding protein G(I)/G(S)/G(O) subunit gamma-12 [K04347]
Mapk1 (101825943): mitogen-activated protein kinase 1 [K04371; EC 2.7.11.24]
Mapk3 (101841668): LOW QUALITY PROTEIN: mitogen-activated protein kinase 3 [K04371; EC 2.7.11.24]
Mapk8 (101827071): mitogen-activated protein kinase 8 isoform X1 [K04440; EC 2.7.11.24]
Mapk9 (101832187): mitogen-activated protein kinase 9 isoform X1 [K04440; EC 2.7.11.24]
Mapk10 (101841730): mitogen-activated protein kinase 10 isoform X1 [K04440; EC 2.7.11.24]
Mapk14 (101824303): mitogen-activated protein kinase 14 isoform X1 [K04441; EC 2.7.11.24]
Mapk13 (101824910): mitogen-activated protein kinase 13 [K04441; EC 2.7.11.24]
Mapk11 (101826592): mitogen-activated protein kinase 11 isoform X1 [K04441; EC 2.7.11.24]
Mapk12 (101833914): mitogen-activated protein kinase 12 [K04441; EC 2.7.11.24]
Gnao1 (101830536): guanine nucleotide-binding protein G(o) subunit alpha isoform X2 [K04534]
Gnb1 (101843384): guanine nucleotide-binding protein G(I)/G(S)/G(T) subunit beta-1 [K04536]
Gnb2 (101832216): guanine nucleotide-binding protein G(I)/G(S)/G(T) subunit beta-2 [K04537]
Gnb4 (101842944): guanine nucleotide-binding protein subunit beta-4 [K04538]
Gnb5 (101839471): guanine nucleotide-binding protein subunit beta-5 [K04539]
Gng3 (101825356): guanine nucleotide-binding protein G(I)/G(S)/G(O) subunit gamma-3 [K04540]
Gng4 (101830234): guanine nucleotide-binding protein G(I)/G(S)/G(O) subunit gamma-4 [K04541]
Gng5 (106022105): guanine nucleotide-binding protein G(I)/G(S)/G(O) subunit gamma-5 [K04542]
Gng7 (101824998): guanine nucleotide-binding protein G(I)/G(S)/G(O) subunit gamma-7 [K04543]
Gng8 (101837670): guanine nucleotide-binding protein G(I)/G(S)/G(O) subunit gamma-8 [K04544]
Gng10 (101844067): guanine nucleotide-binding protein G(I)/G(S)/G(O) subunit gamma-10 [K04545]
121133917: guanine nucleotide-binding protein G(I)/G(S)/G(O) subunit gamma-10 [K04545]
121135971: guanine nucleotide-binding protein G(I)/G(S)/G(O) subunit gamma-10 [K04545]
121143991: guanine nucleotide-binding protein G(I)/G(S)/G(O) subunit gamma-10 [K04545]
Gng11 (101825958): guanine nucleotide-binding protein G(I)/G(S)/G(O) subunit gamma-11 [K04546]
Gng13 (101841484): guanine nucleotide-binding protein G(I)/G(S)/G(O) subunit gamma-13 [K04547]
Gngt1 (101825697): guanine nucleotide-binding protein G(T) subunit gamma-T1 [K04548]
Gngt2 (101827062): guanine nucleotide-binding protein G(I)/G(S)/G(O) subunit gamma-T2 [K04549]
Grm1 (101831018): metabotropic glutamate receptor 1 isoform X1 [K04603]
Grm5 (101840496): metabotropic glutamate receptor 5 isoform X1 [K04604]
Gnai1 (101828746): guanine nucleotide-binding protein G(i) subunit alpha-1 [K04630]
Gnai3 (101831676): guanine nucleotide-binding protein G(i) subunit alpha-3 [K04630]
Gnai2 (101832028): guanine nucleotide-binding protein G(i) subunit alpha-2 [K04630]
Gnaq (101825355): guanine nucleotide-binding protein G(q) subunit alpha [K04634]
Cacna1b (101836565): LOW QUALITY PROTEIN: voltage-dependent N-type calcium channel subunit alpha-1B [K04849]
Cacna1c (101834428): voltage-dependent L-type calcium channel subunit alpha-1C isoform X23 [K04850]
Cacna1d (101825756): voltage-dependent L-type calcium channel subunit alpha-1D [K04851]
Cacna1f (101830198): voltage-dependent L-type calcium channel subunit alpha-1F [K04853]
Cacna1s (101835763): voltage-dependent L-type calcium channel subunit alpha-1S isoform X1 [K04857]
Itpr1 (101836776): inositol 1,4,5-trisphosphate receptor type 1 isoform X2 [K04958]
Itpr2 (101835945): inositol 1,4,5-trisphosphate receptor type 2 isoform X1 [K04959]
Itpr3 (101838704): inositol 1,4,5-trisphosphate receptor type 3 isoform X1 [K04960]
Kcnj3 (101841535): potassium inwardly-rectifying channel subfamily J member 3 [K04997]
Kcnj5 (101836487): potassium inwardly-rectifying channel subfamily J member 5 [K04999]
Kcnj6 (101823647): potassium inwardly-rectifying channel subfamily J member 6 [K05000]
Kcnj9 (101829629): potassium inwardly-rectifying channel subfamily J member 9 [K05002]
Gabra6 (101825216): gamma-aminobutyric acid receptor subunit alpha [K05175]
Gabra3 (101825638): gamma-aminobutyric acid receptor subunit alpha [K05175]
Gabra1 (101825663): gamma-aminobutyric acid receptor subunit alpha [K05175]
Gabra4 (101827352): gamma-aminobutyric acid receptor subunit alpha [K05175]
Gabra2 (101827954): gamma-aminobutyric acid receptor subunit alpha [K05175]
Gabra5 (101830278): gamma-aminobutyric acid receptor subunit alpha [K05175]
Gabrb2 (101824428): gamma-aminobutyric acid receptor subunit beta [K05181]
Gabrb1 (101826913): gamma-aminobutyric acid receptor subunit beta [K05181]
Gabrb3 (101830899): gamma-aminobutyric acid receptor subunit beta [K05181]
Gabrd (101837176): gamma-aminobutyric acid receptor subunit delta [K05184]
Gabre (101823072): gamma-aminobutyric acid receptor subunit epsilon [K05185]
Gabrg2 (101825924): gamma-aminobutyric acid receptor subunit gamma [K05186]
Gabrg1 (101828216): gamma-aminobutyric acid receptor subunit gamma [K05186]
Gabrg3 (106022178): gamma-aminobutyric acid receptor subunit gamma [K05186]
Gabrp (101844381): gamma-aminobutyric acid receptor subunit pi [K05189]
Gabrr3 (101823301): gamma-aminobutyric acid receptor subunit rho [K05190]
Gabrr1 (101839761): gamma-aminobutyric acid receptor subunit rho [K05190]
Gabrr2 (121137776): gamma-aminobutyric acid receptor subunit rho [K05190]
Gabrq (101825897): gamma-aminobutyric acid receptor subunit theta [K05192]
Gria1 (101836867): glutamate receptor 1 isoform X1 [K05197]
Gria2 (101828199): glutamate receptor 2 isoform X6 [K05198]
Gria3 (101823120): glutamate receptor 3 isoform X1 [K05199]
Gria4 (101822769): glutamate receptor 4 isoform X7 [K05200]
Plcb1 (101830949): 1-phosphatidylinositol 4,5-bisphosphate phosphodiesterase beta-1 isoform X1 [K05858; EC 3.1.4.11]
Plcb3 (101834401): 1-phosphatidylinositol 4,5-bisphosphate phosphodiesterase beta-3 isoform X1 [K05858; EC 3.1.4.11]
Plcb4 (101834708): 1-phosphatidylinositol 4,5-bisphosphate phosphodiesterase beta-4 isoform X1 [K05858; EC 3.1.4.11]
Plcb2 (101842030): 1-phosphatidylinositol 4,5-bisphosphate phosphodiesterase beta-2 isoform X1 [K05858; EC 3.1.4.11]
Gnb3 (101842314): guanine nucleotide-binding protein G(I)/G(S)/G(T) subunit beta-3 isoform X1 [K07825]
Gng2 (101837281): guanine nucleotide-binding protein G(I)/G(S)/G(O) subunit gamma-2 isoform X2 [K07826]
Adcy1 (101822607): adenylate cyclase type 1 [K08041; EC 4.6.1.1]
Adcy2 (101836580): adenylate cyclase type 2 isoform X2 [K08042; EC 4.6.1.1]
Adcy3 (101844476): LOW QUALITY PROTEIN: adenylate cyclase type 3 [K08043; EC 4.6.1.1]
Adcy4 (101841504): adenylate cyclase type 4 [K08044; EC 4.6.1.1]
Adcy5 (101827234): adenylate cyclase type 5 [K08045; EC 4.6.1.1]
Adcy6 (101835563): LOW QUALITY PROTEIN: adenylate cyclase type 6 [K08046; EC 4.6.1.1]
Adcy7 (101839314): adenylate cyclase type 7 isoform X2 [K08047; EC 4.6.1.1]
Adcy8 (101827170): adenylate cyclase type 8 isoform X1 [K08048; EC 4.6.1.1]
Adcy9 (101842546): adenylate cyclase type 9 isoform X2 [K08049; EC 4.6.1.1]
Ndufb11 (101828415): NADH dehydrogenase (ubiquinone) 1 beta subcomplex subunit 11 [K11351]
Ndufa12 (101833139): NADH dehydrogenase (ubiquinone) 1 alpha subcomplex subunit 12 [K11352]
Ndufa13 (101838713): NADH dehydrogenase (ubiquinone) 1 alpha subcomplex subunit 13 [K11353]
Ptgs2 (101823908): prostaglandin G/H synthase 2 [K11987; EC 1.14.99.1]
Slc17a7 (101826667): vesicular glutamate transporter 1 [K12302]
Slc17a6 (101828842): vesicular glutamate transporter 2 isoform X1 [K12302]
Slc17a8 (101831382): vesicular glutamate transporter 3 [K12302]
Abhd6 (101843503): monoacylglycerol lipase ABHD6 isoform X3 [K13700; EC 3.1.1.23]
Daglb (101839591): diacylglycerol lipase-beta isoform X1 [K13806; EC 3.1.1.116]
Dagla (101843259): diacylglycerol lipase-alpha [K13806; EC 3.1.1.116]
Napepld (101825768): N-acyl-phosphatidylethanolamine-hydrolyzing phospholipase D isoform X2 [K13985; EC 3.1.4.54]
Slc32a1 (101826041): vesicular inhibitory amino acid transporter [K15015]
Rims1 (101824165): regulating synaptic membrane exocytosis protein 1 isoform X15 [K15291]
Faah (101841980): fatty-acid amide hydrolase 1 [K15528; EC 3.5.1.99]
Prkcb (101824743): protein kinase C beta type isoform X1 [K19662; EC 2.7.11.13]
Prkcg (101828136): LOW QUALITY PROTEIN: protein kinase C gamma type [K19663; EC 2.7.11.13]

The pathway described above: Retrograde endocannabinoid signaling - Mesocricetus auratus (golden hamster)
KEGG pathway maua04723
Class: Organismal Systems > Nervous system
